Reactions with no subsystem in Thalassoporum mexicanum PCC 7367 (part 1 of 2)
Subsystem of KBase model GCF_000317065.1, a genome-scale metabolic model of Thalassoporum mexicanum PCC 7367. It holds 209 reactions and 196 genes.

- 24 UDP-glucose + Palmitoyllipoteichoic acid (n=24), linked, unsubstituted <=> 24 UDP + Palmitoyllipoteichoic acid (n=24), linked, glucose substituted in the cytosol. palmitoyl-lipoteichoic acid synthesis (n=24), linked, glucose substituted (EC 2.4.1.52), encoded by PSE7367_RS07255.
- ATP + CoA + fa6 => PPi + AMP + fa6coa in the cytosol. FACOAL160(ISO) (EC 6.2.1.3), encoded by PSE7367_RS10335 and PSE7367_RS00775.
- fa6coa + 1-isohexadecanoyl-sn-glycerol 3-phosphate => CoA + H+ + 1,2-diisohexadecanoyl-sn-glycerol 3-phosphate in the cytosol. isohexadecanoyl-1-acylglycerol-3-phosphate O-acyltransferase (EC 2.3.1.51), encoded by PSE7367_RS14775.
- CTP + 1,2-diisohexadecanoyl-sn-glycerol 3-phosphate <=> PPi + H+ + CDP-1,2-diisohexadecanoylglycerol in the cytosol. isohexadecanoyl-phosphatidate cytidylyltransferase (EC 2.7.7.41), encoded by PSE7367_RS03675.
- Glycerol-3-phosphate + CDP-1,2-diisohexadecanoylglycerol <=> CMP + Diisohexadecanoylphosphatidylglycerophosphate in the cytosol. isohexadecanoyl-CDPdiacylglycerol:sn-glycerol-3-phosphate 3-phosphatidyltransferase (EC 2.7.8.5), encoded by PSE7367_RS10715.
- ATP + 1,2-Diisohexadecanoyl-sn-glycerol <=> ADP + 1,2-diisohexadecanoyl-sn-glycerol 3-phosphate in the cytosol. isohexadecanoyl-Diacylglycerol kinase (EC 2.7.1.107), encoded by PSE7367_RS04905.
- Glycerol-3-phosphate + fa6coa => CoA + 1-isohexadecanoyl-sn-glycerol 3-phosphate in the cytosol. isohexadecanoyl-glycerol-3-phosphate O-acyltransferase (EC 2.3.1.15), encoded by PSE7367_RS14080 and PSE7367_RS09185.
- CoA + 2 H+ + 14-methyl-pentadecanoyl-ACP <=> fa6coa + ACP in the cytosol. 14-methyl-pentadecanoyl-ACP:[acyl-carrier-protein] transferase (EC 2.3.1.0), encoded by PSE7367_RS15215.
- CoA + Myristoyl-ACP <=> Myristoyl-CoA + ACP in the cytosol. [Acyl-carrier-protein] acetyltransferase, encoded by PSE7367_RS15215.
- Glycerol-3-phosphate + Myristoyl-CoA => CoA + 1-tetradecanoyl-sn-glycerol 3-phosphate in the cytosol. myristoyl-glycerol-3-phosphate O-acyltransferase (EC 2.3.1.15), encoded by PSE7367_RS14080 and PSE7367_RS09185.
- H+ + Myristoyl-CoA + 1-tetradecanoyl-sn-glycerol 3-phosphate => CoA + 1,2-ditetradecanoyl-sn-glycerol 3-phosphate in the cytosol. myristoyl-1-acylglycerol-3-phosphate O-acyltransferase (EC 2.3.1.51), encoded by PSE7367_RS14775.
- CoA + H+ + Octodecanoyl-ACP <=> strcoa + ACP in the cytosol. stearyl-ACP:[acyl-carrier-protein] transferase (EC 2.3.1.3), encoded by PSE7367_RS15215.
- H+ + strcoa + 1-octadecanoyl-sn-glycerol 3-phosphate => CoA + 1,2-dioctadecanoyl-sn-glycerol 3-phosphate in the cytosol. stearoyl-1-acylglycerol-3-phosphate O-acyltransferase (EC 2.3.1.51), encoded by PSE7367_RS14775.
- CoA + 2 H+ + 13-methyl-tetra-decanoyl-ACP <=> fa3coa + ACP in the cytosol. 13-methyl-tetra-decanoyl-ACP:[acyl-carrier-protein] transferase (EC 2.3.1.0), encoded by PSE7367_RS15215.
- Glycerol-3-phosphate + fa3coa => CoA + 1-isopentadecanoyl-sn-glycerol 3-phosphate in the cytosol. isopentadecanoyl-glycerol-3-phosphate O-acyltransferase (EC 2.3.1.15), encoded by PSE7367_RS14080 and PSE7367_RS09185.
- fa3coa + 1-isopentadecanoyl-sn-glycerol 3-phosphate => CoA + H+ + 1,2-diisopentadecanoyl-sn-glycerol 3-phosphate in the cytosol. isopentadecanoyl-1-acylglycerol-3-phosphate O-acyltransferase (EC 2.3.1.51), encoded by PSE7367_RS14775.
- ATP + 1,2-Diisopentadecanoyl-sn-glycerol <=> ADP + 1,2-diisopentadecanoyl-sn-glycerol 3-phosphate in the cytosol. isopentadecanoyl-Diacylglycerol kinase (EC 2.7.1.107), encoded by PSE7367_RS04905.
- CTP + 1,2-diisopentadecanoyl-sn-glycerol 3-phosphate <=> PPi + H+ + CDP-1,2-diisopentadecanoylglycerol in the cytosol. isopentadecanoyl-phosphatidate cytidylyltransferase (EC 2.7.7.41), encoded by PSE7367_RS03675.
- Glycerol-3-phosphate + CDP-1,2-diisopentadecanoylglycerol <=> CMP + Diisopentadecanoylphosphatidylglycerophosphate in the cytosol. isopentadecanoyl-CDPdiacylglycerol:sn-glycerol-3-phosphate 3-phosphatidyltransferase (EC 2.7.8.5), encoded by PSE7367_RS10715.
- 2-Methylbutyryl-CoA + ACP <=> CoA + H+ + 2-methylbutyryl-ACP in the cytosol. 2-methylbutanoyl-CoA:[acyl-carrier-protein] transferase (EC 2.3.1.0), encoded by PSE7367_RS15215.
- Malonyl-acyl-carrierprotein- + 2-methylbutyryl-ACP => CO2 + ACP + 4-methyl-3-oxo-hexanoyl-ACP in the cytosol. 4-methyl-3-oxo-hexanoyl-ACP:malonyl-[acyl-carrier-protein] C-acyltransferase (decarboxylating) (EC 2.3.1.0), encoded by PSE7367_RS02990 and PSE7367_RS01330 and PSE7367_RS03790 and PSE7367_RS14085.
- Isobutyryl-CoA + ACP <=> CoA + H+ + isobutyryl-ACP in the cytosol. 2-methylpropionyl-CoA:[acyl-carrier-protein] transferase (EC 2.3.1.0), encoded by PSE7367_RS15215.
- Malonyl-acyl-carrierprotein- + isobutyryl-ACP => CO2 + ACP + 4-methyl-3-oxo-pentanoyl-ACP in the cytosol. 2-methylpropionyl-ACP:malonyl-[acyl-carrier-protein] C-acyltransferase (decarboxylating) (EC 2.3.1.0), encoded by PSE7367_RS02990 and PSE7367_RS01330 and PSE7367_RS03790 and PSE7367_RS14085.
- CoA + 2 H+ + 14-methyl-hexa-decanoyl-ACP <=> fa12coa + ACP in the cytosol. 14-methyl-hexa-decanoyl-ACP:[acyl-carrier-protein] transferase (EC 2.3.1.0), encoded by PSE7367_RS15215.
- fa12coa + 1-anteisoheptadecanoyl-sn-glycerol 3-phosphate => CoA + H+ + 1,2-dianteisoheptadecanoyl-sn-glycerol 3-phosphate in the cytosol. anteisoheptadecanoyl-1-acylglycerol-3-phosphate O-acyltransferase (EC 2.3.1.51), encoded by PSE7367_RS14775.
- ATP + 1,2-Dianteisoheptadecanoyl-sn-glycerol <=> ADP + 1,2-dianteisoheptadecanoyl-sn-glycerol 3-phosphate in the cytosol. anteisoheptadecanoyl-Diacylglycerol kinase (EC 2.7.1.107), encoded by PSE7367_RS04905.
- CTP + 1,2-dianteisoheptadecanoyl-sn-glycerol 3-phosphate <=> PPi + H+ + CDP-1,2-dianteisoheptadecanoylglycerol in the cytosol. anteisoheptadecanoyl-phosphatidate cytidylyltransferase (EC 2.7.7.41), encoded by PSE7367_RS03675.
- Glycerol-3-phosphate + CDP-1,2-dianteisoheptadecanoylglycerol <=> CMP + Dianteisoheptadecanoylphosphatidylglycerophosphate in the cytosol. anteisoheptadecanoyl-CDPdiacylglycerol:sn-glycerol-3-phosphate 3-phosphatidyltransferase (EC 2.7.8.5), encoded by PSE7367_RS10715.
- H2O + Dianteisoheptadecanoylphosphatidylglycerophosphate => Phosphate + H+ + Dianteisoheptadecanoylphosphatidylglycerol in the cytosol. anteisoheptadecanoyl-Phosphatidylglycerophosphate phosphohydrolase (EC 3.1.3.27), no gene assigned.
- 2 Dianteisoheptadecanoylphosphatidylglycerol => Glycerol + Anteisoheptadecanoylcardiolipin (B. subtilis) in the cytosol. anteisoheptadecanoyl-cardiolipin synthase, no gene assigned.
- 35.5403 H2O + 40.1102 ATP + 0.00309647 NAD + 0.00309647 NADP + 0.00309647 CoA + 0.00309647 FAD + 0.00309647 Pyridoxal phosphate + 0.00309647 S-Adenosyl-L-methionine + 0.219088 L-Glutamate + 0.00309647 Heme + 0.00309647 Mn2+ + 0.50987 Glycine + 0.00309647 Zn2+ + 0.427934 L-Alanine + 0.135407 GTP + 0.285438 L-Lysine + 0.200831 L-Aspartate + 0.00309647 GSH + 0.00309647 Sulfate + 0.246697 L-Arginine + 0.0841036 CTP + 0.219088 L-Glutamine + 0.179456 L-Serine + 0.00309647 TPP + 0.00309647 Cu2+ + 0.127801 L-Methionine + 0.0908319 UTP + 0.00309647 Ca2+ + 0.0472019 L-Tryptophan + 0.154519 L-Phenylalanine + 0.120677 L-Tyrosine + 0.0761465 L-Cysteine + 0.00309647 Tetrahydrofolate + 0.00309647 Cl- + 0.375389 L-Leucine + 0.0172389 dATP + 0.00309647 Putrescine + 0.0792636 L-Histidine + 0.184355 L-Proline + 0.200831 L-Asparagine + 0.00309647 Co2+ + 0.352233 L-Valine + 0.211073 L-Threonine + 0.00309647 Calomide + 0.00309647 10-Formyltetrahydrofolate + 0.00309647 K+ + 0.00309647 Riboflavin + 0.0148037 dGTP + 0.00309647 Mg + 0.00309647 Spermidine + 0.241799 L-Isoleucine + 0.00309647 5-Methyltetrahydrofolate + 0.0148037 dCTP + 0.0172389 TTP + 0.00309647 Siroheme + 0.0250106 Bactoprenyl diphosphate + 0.00309647 Fe2+ + 0.00309647 fe3 + 0.00309647 ACP + 0.00309647 2-Demethylmenaquinone 8 + 0.0250106 core oligosaccharide lipid A + 0.00309647 Menaquinone 8 + 0.010648 phosphatidylethanolamine dioctadecanoyl + 0.010648 Phosphatidylglycerol dioctadecanoyl + 0.00309647 Ubiquinone-8 + 0.0250106 Peptidoglycan polymer (n subunits) + 0.010648 Diisoheptadecanoylphosphatidylethanolamine + 0.010648 Dianteisoheptadecanoylphosphatidylethanolamine + 0.010648 Diisoheptadecanoylphosphatidylglycerol + 0.010648 Dianteisoheptadecanoylphosphatidylglycerol + 0.010648 Stearoylcardiolipin (B. subtilis) + 0.010648 Isoheptadecanoylcardiolipin (B. subtilis) + 0.010648 Anteisoheptadecanoylcardiolipin (B. subtilis) + Protein biosynthesis + DNA replication + RNA transcription => 40 ADP + 39.9969 Phosphate + 0.484603 PPi + 40 H+ + 0.00309647 Dimethylbenzimidazole + 0.00309647 Cobinamide + Biomass + 0.00309647 apo-ACP + 0.0250106 Peptidoglycan polymer (n-1 subunits) in the cytosol. GramNegativeBiomass auto biomass, no gene assigned.
- Prenol-45n teichoic acid-glucose substituted + Peptidoglycan polymer (n-1 subunits) <=> H+ + Undecaprenylphosphate + glycerol teichoic acid (n=45), linked, glucose substituted in the cytosol. Teichoic acid (glucose substituted) export (EC 3.6.3.40), encoded by PSE7367_RS19115 and PSE7367_RS18060.
- Prenol-45n teichoic acid + Peptidoglycan polymer (n-1 subunits) <=> H+ + Undecaprenylphosphate + glycerol teichoic acid (n=45), linked, unsubstituted in the cytosol. Teichoic acid (unsubstituted) export (EC 3.6.3.40), encoded by PSE7367_RS19115 and PSE7367_RS18060.
- Prenol-45n teichoic acid-alanine substituted + Peptidoglycan polymer (n-1 subunits) <=> H+ + Undecaprenylphosphate + glycerol teichoic acid (n=45), linked, D-ala substituted in the cytosol. Teichoic acid (D-alanine substituted) export (EC 3.6.3.40), encoded by PSE7367_RS19115 and PSE7367_RS18060.
- Undecaprenyl-diphospho-N-acetylmuramoyl--N-acetylglucosamine-L-ala-D-glu-meso-2-6-diaminopimeloyl-D-ala-D-ala + Peptidoglycan polymer (n-1 subunits) <=> Bactoprenyl diphosphate + Peptidoglycan polymer (n subunits) in the cytosol. Peptidoglycan subunit synthesis, encoded by PSE7367_RS04950 and PSE7367_RS11625 and PSE7367_RS20210.
- L-Serine + CDP-1,2-dianteisoheptadecanoylglycerol => CMP + 2 H+ + Dianteisoheptadecanoylphosphatidylserine in the cytosol. anteisoheptadecanoyl-CDPdiacylglycerol-serine O-phosphatidyltransferase (EC 2.7.8.8), no gene assigned.
- 2 H+ + Dianteisoheptadecanoylphosphatidylserine => CO2 + Dianteisoheptadecanoylphosphatidylethanolamine in the cytosol. anteisoheptadecanoyl-phosphatidylserine decarboxylase (EC 4.1.1.65), no gene assigned.
- Glycerol-3-phosphate + fa12coa => CoA + 1-anteisoheptadecanoyl-sn-glycerol 3-phosphate in the cytosol. anteisoheptadecanoyl-glycerol-3-phosphate O-acyltransferase (EC 2.3.1.15), encoded by PSE7367_RS14080 and PSE7367_RS09185.
- CoA + 2 H+ + 12-methyl-tetra-decanoyl-ACP <=> fa4coa + ACP in the cytosol. 12-methyl-tetra-decanoyl-ACP:[acyl-carrier-protein] transferase (EC 2.3.1.0), encoded by PSE7367_RS15215.
- Glycerol-3-phosphate + fa4coa => CoA + 1-anteisopentadecanoyl-sn-glycerol 3-phosphate in the cytosol. anteisopentadecanoyl-glycerol-3-phosphate O-acyltransferase (EC 2.3.1.15), encoded by PSE7367_RS14080 and PSE7367_RS09185.
- fa4coa + 1-anteisopentadecanoyl-sn-glycerol 3-phosphate => CoA + H+ + 1,2-dianteisopentadecanoyl-sn-glycerol 3-phosphate in the cytosol. anteisopentadecanoyl-1-acylglycerol-3-phosphate O-acyltransferase (EC 2.3.1.51), encoded by PSE7367_RS14775.
- CTP + 1,2-dianteisopentadecanoyl-sn-glycerol 3-phosphate <=> PPi + H+ + CDP-1,2-dianteisopentadecanoylglycerol in the cytosol. anteisopentadecanoyl-phosphatidate cytidylyltransferase (EC 2.7.7.41), encoded by PSE7367_RS03675.
- Glycerol-3-phosphate + CDP-1,2-dianteisopentadecanoylglycerol <=> CMP + Dianteisopentadecanoylphosphatidylglycerophosphate in the cytosol. anteisopentadecanoyl-CDPdiacylglycerol:sn-glycerol-3-phosphate 3-phosphatidyltransferase (EC 2.7.8.5), encoded by PSE7367_RS10715.
- ATP + 1,2-Dianteisopentadecanoyl-sn-glycerol <=> ADP + 1,2-dianteisopentadecanoyl-sn-glycerol 3-phosphate in the cytosol. anteisopentadecanoyl-Diacylglycerol kinase (EC 2.7.1.107), encoded by PSE7367_RS04905.
- CoA + 2 H+ + 12-methyl-tridecanoyl-ACP <=> fa1coa + ACP in the cytosol. 12-methyl-tridecanoyl-ACP:[acyl-carrier-protein] transferase (EC 2.3.1.0), encoded by PSE7367_RS15215.
- fa1coa + 1-isotetradecanoyl-sn-glycerol 3-phosphate => CoA + H+ + 1,2-diisotetradecanoyl-sn-glycerol 3-phosphate in the cytosol. isotetradecanoyl-1-acylglycerol-3-phosphate O-acyltransferase (EC 2.3.1.51), encoded by PSE7367_RS14775.
- CTP + 1,2-diisotetradecanoyl-sn-glycerol 3-phosphate <=> PPi + H+ + CDP-1,2-diisotetradecanoylglycerol in the cytosol. isotetradecanoyl-phosphatidate cytidylyltransferase (EC 2.7.7.41), encoded by PSE7367_RS03675.
- Glycerol-3-phosphate + CDP-1,2-diisotetradecanoylglycerol <=> CMP + Diisotetradecanoylphosphatidylglycerophosphate in the cytosol. isotetradecanoyl-CDPdiacylglycerol:sn-glycerol-3-phosphate 3-phosphatidyltransferase (EC 2.7.8.5), encoded by PSE7367_RS10715.
- ATP + 1,2-Diisotetradecanoyl-sn-glycerol <=> ADP + 1,2-diisotetradecanoyl-sn-glycerol 3-phosphate in the cytosol. isotetradecanoyl-Diacylglycerol kinase (EC 2.7.1.107), encoded by PSE7367_RS04905.
- Glycerol-3-phosphate + fa1coa => CoA + 1-isotetradecanoyl-sn-glycerol 3-phosphate in the cytosol. isotetradecanoyl-glycerol-3-phosphate O-acyltransferase (EC 2.3.1.15), encoded by PSE7367_RS14080 and PSE7367_RS09185.
- CoA + 2 H+ + 15-methyl-hexa-decanoyl-ACP <=> fa11coa + ACP in the cytosol. 15-methyl-hexa-decanoyl-ACP:[acyl-carrier-protein] transferase (EC 2.3.1.0), encoded by PSE7367_RS15215.
- Glycerol-3-phosphate + fa11coa => CoA + 1-isoheptadecanoyl-sn-glycerol 3-phosphate in the cytosol. isoheptadecanoyl-glycerol-3-phosphate O-acyltransferase (EC 2.3.1.15), encoded by PSE7367_RS14080 and PSE7367_RS09185.
- fa11coa + 1-isoheptadecanoyl-sn-glycerol 3-phosphate => CoA + H+ + 1,2-diisoheptadecanoyl-sn-glycerol 3-phosphate in the cytosol. isoheptadecanoyl-1-acylglycerol-3-phosphate O-acyltransferase (EC 2.3.1.51), encoded by PSE7367_RS14775.
- ATP + 1,2-Diisoheptadecanoyl-sn-glycerol <=> ADP + 1,2-diisoheptadecanoyl-sn-glycerol 3-phosphate in the cytosol. isoheptadecanoyl-Diacylglycerol kinase (EC 2.7.1.107), encoded by PSE7367_RS04905.
- CTP + 1,2-diisoheptadecanoyl-sn-glycerol 3-phosphate <=> PPi + H+ + CDP-1,2-diisoheptadecanoylglycerol in the cytosol. isoheptadecanoyl-phosphatidate cytidylyltransferase (EC 2.7.7.41), encoded by PSE7367_RS03675.
- Glycerol-3-phosphate + CDP-1,2-diisoheptadecanoylglycerol <=> CMP + Diisoheptadecanoylphosphatidylglycerophosphate in the cytosol. isoheptadecanoyl-CDPdiacylglycerol:sn-glycerol-3-phosphate 3-phosphatidyltransferase (EC 2.7.8.5), encoded by PSE7367_RS10715.
- H2O + Diisoheptadecanoylphosphatidylglycerophosphate => Phosphate + H+ + Diisoheptadecanoylphosphatidylglycerol in the cytosol. isoheptadecanoyl-Phosphatidylglycerophosphate phosphohydrolase (EC 3.1.3.27), no gene assigned.
- 2 Diisoheptadecanoylphosphatidylglycerol => Glycerol + Isoheptadecanoylcardiolipin (B. subtilis) in the cytosol. isoheptadecanoyl-cardiolipin synthase, no gene assigned.
- L-Serine + CDP-1,2-diisoheptadecanoylglycerol => CMP + 2 H+ + Diisoheptadecanoylphosphatidylserine in the cytosol. isoheptadecanoyl-CDPdiacylglycerol-serine O-phosphatidyltransferase (EC 2.7.8.8), no gene assigned.
- 2 H+ + Diisoheptadecanoylphosphatidylserine => CO2 + Diisoheptadecanoylphosphatidylethanolamine in the cytosol. isoheptadecanoyl-phosphatidylserine decarboxylase (EC 4.1.1.65), no gene assigned.
- Isovaleryl-CoA + ACP <=> CoA + H+ + isovaleryl-ACP in the cytosol. 3-methylbutanoyl-CoA:[acyl-carrier-protein] transferase (EC 2.3.1.0), encoded by PSE7367_RS15215.
- Malonyl-acyl-carrierprotein- + isovaleryl-ACP => CO2 + ACP + 5-methyl-3-oxo-hexanoyl-ACP in the cytosol. 3-methylbutanoyl-ACP:malonyl-[acyl-carrier-protein] C-acyltransferase (decarboxylating) (EC 2.3.1.0), encoded by PSE7367_RS02990 and PSE7367_RS01330 and PSE7367_RS03790 and PSE7367_RS14085.
- NADPH + H+ + 5-methyl-3-oxo-hexanoyl-ACP <=> NADP + 5-methyl-3-hydroxy-hexanoyl-ACP in the cytosol. 5-methyl-3-oxo-hexanoyl-ACP:NADP+ oxidoreductase (EC 1.1.1.0), encoded by PSE7367_RS01815 and PSE7367_RS17965 and PSE7367_RS08085.
- 5-methyl-3-hydroxy-hexanoyl-ACP => H2O + 5-methyl-trans-hex-2-enoyl-ACP in the cytosol. 5-methyl-3-hydroxy-hexanoyl-ACP hydro-lyase (EC 4.2.1.0), no gene assigned.
- NADH + H+ + 5-methyl-trans-hex-2-enoyl-ACP => NAD + 5-methyl-hexanoyl-ACP in the cytosol. 5-methyl-trans-hex-2-enoyl-ACP:NAD+ oxidoreductase (A-specific) (EC 1.3.1.0), encoded by PSE7367_RS13175.
- Malonyl-acyl-carrierprotein- + 5-methyl-hexanoyl-ACP => CO2 + ACP + 7-methyl-3-oxo-octanoyl-ACP in the cytosol. 5-methyl-hexanoyl-ACP:malonyl-[acyl-carrier-protein] C-acyltransferase (decarboxylating) (EC 2.3.1.0), encoded by PSE7367_RS02990 and PSE7367_RS01330 and PSE7367_RS03790 and PSE7367_RS14085.
- NADPH + H+ + 7-methyl-3-oxo-octanoyl-ACP <=> NADP + 7-methyl-3-hydroxy-octanoyl-ACP in the cytosol. 7-methyl-3-oxo-octanoyl-ACP:NADP+ oxidoreductase (EC 1.1.1.0), encoded by PSE7367_RS01815 and PSE7367_RS17965 and PSE7367_RS08085.
- 7-methyl-3-hydroxy-octanoyl-ACP => H2O + 7-methyl-trans-oct-2-enoyl-ACP in the cytosol. 7-methyl-3-hydroxy-octanoyl-ACP hydro-lyase (EC 4.2.1.0), no gene assigned.
- NADH + H+ + 7-methyl-trans-oct-2-enoyl-ACP => NAD + 7-methyl-octanoyl-ACP in the cytosol. 7-methyl-trans-oct-2-enoyl-ACP:NAD+ oxidoreductase (A-specific) (EC 1.3.1.0), encoded by PSE7367_RS13175.
- Malonyl-acyl-carrierprotein- + 7-methyl-octanoyl-ACP => CO2 + ACP + 9-methyl-3-oxo-decanoyl-ACP in the cytosol. 7-methyl-octanoyl-ACP:malonyl-[acyl-carrier-protein] C-acyltransferase (decarboxylating) (EC 2.3.1.0), encoded by PSE7367_RS02990 and PSE7367_RS01330 and PSE7367_RS03790 and PSE7367_RS14085.
- NADPH + H+ + 9-methyl-3-oxo-decanoyl-ACP <=> NADP + 9-methyl-3-hydroxy-decanoyl-ACP in the cytosol. 9-methyl-3-oxo-decanoyl-ACP:NADP+ oxidoreductase (EC 1.1.1.0), encoded by PSE7367_RS01815 and PSE7367_RS17965 and PSE7367_RS08085.
- 9-methyl-3-hydroxy-decanoyl-ACP => H2O + 9-methyl-trans-dec-2-enoyl-ACP in the cytosol. 9-methyl-3-hydroxy-decanoyl-ACP hydro-lyase (EC 4.2.1.0), no gene assigned.
- NADH + H+ + 9-methyl-trans-dec-2-enoyl-ACP => NAD + 9-methyl-decanoyl-ACP in the cytosol. 9-methyl-trans-dec-2-enoyl-ACP:NAD+ oxidoreductase (A-specific) (EC 1.3.1.0), encoded by PSE7367_RS13175.
- Malonyl-acyl-carrierprotein- + 9-methyl-decanoyl-ACP => CO2 + ACP + 11-methyl-3-oxo-dodecanoyl-ACP in the cytosol. 9-methyl-decanoyl-ACP:malonyl-[acyl-carrier-protein] C-acyltransferase (decarboxylating) (EC 2.3.1.0), encoded by PSE7367_RS02990 and PSE7367_RS01330 and PSE7367_RS03790 and PSE7367_RS14085.
- NADPH + H+ + 11-methyl-3-oxo-dodecanoyl-ACP <=> NADP + 11-methyl-3-hydroxy-dodecanoyl-ACP in the cytosol. 11-methyl-3-oxo-dodecanoyl-ACP:NADP+ oxidoreductase (EC 1.1.1.0), encoded by PSE7367_RS01815 and PSE7367_RS17965 and PSE7367_RS08085.
- 11-methyl-3-hydroxy-dodecanoyl-ACP => H2O + 11-methyl-trans-dodec-2-enoyl-ACP in the cytosol. 11-methyl-3-hydroxy-dodecanoyl-ACP hydro-lyase (EC 4.2.1.0), no gene assigned.
- NADH + H+ + 11-methyl-trans-dodec-2-enoyl-ACP => NAD + 11-methyl-dodecanoyl-ACP in the cytosol. 11-methyl-trans-dodec-2-enoyl-ACP:NAD+ oxidoreductase (A-specific) (EC 1.3.1.0), encoded by PSE7367_RS13175.
- Malonyl-acyl-carrierprotein- + 11-methyl-dodecanoyl-ACP => CO2 + ACP + 13-methyl-3-oxo-tetra-decanoyl-ACP in the cytosol. 11-methyl-dodecanoyl-ACP:malonyl-[acyl-carrier-protein] C-acyltransferase (decarboxylating) (EC 2.3.1.0), encoded by PSE7367_RS02990 and PSE7367_RS14085 and PSE7367_RS03790 and PSE7367_RS01330.
- NADPH + H+ + 13-methyl-3-oxo-tetra-decanoyl-ACP <=> NADP + 13-methyl-3-hydroxy-tetra-decanoyl-ACP in the cytosol. 13-methyl-3-oxo-tetra-decanoyl-ACP:NADP+ oxidoreductase (EC 1.1.1.0), encoded by PSE7367_RS01815 and PSE7367_RS17965 and PSE7367_RS08085.
- 13-methyl-3-hydroxy-tetra-decanoyl-ACP => H2O + 13-methyl-trans-tetra-dec-2-enoyl-ACP in the cytosol. 13-methyl-3-hydroxy-tetra-decanoyl-ACP hydro-lyase (EC 4.2.1.0), no gene assigned.
- NADH + H+ + 13-methyl-trans-tetra-dec-2-enoyl-ACP => NAD + 13-methyl-tetra-decanoyl-ACP in the cytosol. 13-methyl-trans-tetra-dec-2-enoyl-ACP:NAD+ oxidoreductase (A-specific) (EC 1.3.1.0), encoded by PSE7367_RS13175.
- Malonyl-acyl-carrierprotein- + 13-methyl-tetra-decanoyl-ACP => CO2 + ACP + 15-methyl-3-oxo-hexa-decanoyl-ACP in the cytosol. 13-methyl-tetra-decanoyl-ACP:malonyl-[acyl-carrier-protein] C-acyltransferase (decarboxylating) (EC 2.3.1.0), encoded by PSE7367_RS02990 and PSE7367_RS01330 and PSE7367_RS03790 and PSE7367_RS14085.
- NADPH + H+ + 15-methyl-3-oxo-hexa-decanoyl-ACP <=> NADP + 15-methyl-3-hydroxy-hexa-decanoyl-ACP in the cytosol. 15-methyl-3-oxo-hexa-decanoyl-ACP:NADP+ oxidoreductase (EC 1.1.1.0), encoded by PSE7367_RS01815 and PSE7367_RS17965 and PSE7367_RS08085.
- 15-methyl-3-hydroxy-hexa-decanoyl-ACP => H2O + 15-methyl-trans-hexa-dec-2-enoyl-ACP in the cytosol. 15-methyl-3-hydroxy-hexa-decanoyl-ACP hydro-lyase (EC 4.2.1.0), no gene assigned.
- NADH + H+ + 15-methyl-trans-hexa-dec-2-enoyl-ACP => NAD + 15-methyl-hexa-decanoyl-ACP in the cytosol. 15-methyl-trans-hexa-dec-2-enoyl-ACP:NAD+ oxidoreductase (A-specific) (EC 1.3.1.0), encoded by PSE7367_RS13175.
- NADPH + H+ + 4-methyl-3-oxo-pentanoyl-ACP <=> NADP + 4-methyl-3-hydroxy-pentanoyl-ACP in the cytosol. 4-methyl-3-oxo-pentanoyl-ACP:NADP+ oxidoreductase (EC 1.1.1.0), encoded by PSE7367_RS01815 and PSE7367_RS17965 and PSE7367_RS08085.
- NADPH + H+ + 4-methyl-3-oxo-hexanoyl-ACP <=> NADP + 4-methyl-3-hydroxy-hexanoyl-ACP in the cytosol. 4-methyl-3-oxo-hexanoyl-ACP:NADP+ oxidoreductase (EC 1.1.1.0), encoded by PSE7367_RS01815 and PSE7367_RS17965 and PSE7367_RS08085.
- 4-methyl-3-hydroxy-hexanoyl-ACP => H2O + 4-methyl-trans-hex-2-enoyl-ACP in the cytosol. 4-methyl-3-hydroxy-hexanoyl-ACP hydro-lyase (EC 4.2.1.0), no gene assigned.
- NADH + H+ + 4-methyl-trans-hex-2-enoyl-ACP => NAD + 4-methyl-hexanoyl-ACP in the cytosol. 4-methyl-trans-hex-2-enoyl-ACP:NAD+ oxidoreductase (A-specific) (EC 1.3.1.0), encoded by PSE7367_RS13175.
- Malonyl-acyl-carrierprotein- + 4-methyl-hexanoyl-ACP => CO2 + ACP + 6-methyl-3-oxo-octanoyl-ACP in the cytosol. 4-methyl-hexanoyl-ACP:malonyl-[acyl-carrier-protein] C-acyltransferase (decarboxylating) (EC 2.3.1.0), encoded by PSE7367_RS02990 and PSE7367_RS14085 and PSE7367_RS03790 and PSE7367_RS01330.
- NADPH + H+ + 6-methyl-3-oxo-octanoyl-ACP <=> NADP + 6-methyl-3-hydroxy-octanoyl-ACP in the cytosol. 6-methyl-3-oxo-octanoyl-ACP:NADP+ oxidoreductase (EC 1.1.1.0), encoded by PSE7367_RS01815 and PSE7367_RS17965 and PSE7367_RS08085.
- 6-methyl-3-hydroxy-octanoyl-ACP => H2O + 6-methyl-trans-oct-2-enoyl-ACP in the cytosol. 6-methyl-3-hydroxy-octanoyl-ACP hydro-lyase (EC 4.2.1.0), no gene assigned.
- NADH + H+ + 6-methyl-trans-oct-2-enoyl-ACP => NAD + 6-methyl-octanoyl-ACP in the cytosol. 6-methyl-trans-oct-2-enoyl-ACP:NAD+ oxidoreductase (A-specific) (EC 1.3.1.0), encoded by PSE7367_RS13175.
- Malonyl-acyl-carrierprotein- + 6-methyl-octanoyl-ACP => CO2 + ACP + 8-methyl-3-oxo-decanoyl-ACP in the cytosol. 6-methyl-octanoyl-ACP:malonyl-[acyl-carrier-protein] C-acyltransferase (decarboxylating) (EC 2.3.1.0), encoded by PSE7367_RS02990 and PSE7367_RS14085 and PSE7367_RS03790 and PSE7367_RS01330.
- NADPH + H+ + 8-methyl-3-oxo-decanoyl-ACP <=> NADP + 8-methyl-3-hydroxy-decanoyl-ACP in the cytosol. 8-methyl-3-oxo-decanoyl-ACP:NADP+ oxidoreductase (EC 1.1.1.0), encoded by PSE7367_RS01815 and PSE7367_RS17965 and PSE7367_RS08085.
- 8-methyl-3-hydroxy-decanoyl-ACP => H2O + 8-methyl-trans-dec-2-enoyl-ACP in the cytosol. 8-methyl-3-hydroxy-decanoyl-ACP hydro-lyase (EC 4.2.1.0), no gene assigned.
- NADH + H+ + 8-methyl-trans-dec-2-enoyl-ACP => NAD + 8-methyl-decanoyl-ACP in the cytosol. 8-methyl-trans-dec-2-enoyl-ACP:NAD+ oxidoreductase (A-specific) (EC 1.3.1.0), encoded by PSE7367_RS13175.
- Malonyl-acyl-carrierprotein- + 8-methyl-decanoyl-ACP => CO2 + ACP + 10-methyl-3-oxo-dodecanoyl-ACP in the cytosol. 8-methyl-decanoyl-ACP:malonyl-[acyl-carrier-protein] C-acyltransferase (decarboxylating) (EC 2.3.1.0), encoded by PSE7367_RS02990 and PSE7367_RS14085 and PSE7367_RS03790 and PSE7367_RS01330.
- NADPH + H+ + 10-methyl-3-oxo-dodecanoyl-ACP <=> NADP + 10-methyl-3-hydroxy-dodecanoyl-ACP in the cytosol. 10-methyl-3-oxo-dodecanoyl-ACP:NADP+ oxidoreductase (EC 1.1.1.0), encoded by PSE7367_RS01815 and PSE7367_RS17965 and PSE7367_RS08085.
- 10-methyl-3-hydroxy-dodecanoyl-ACP => H2O + 10-methyl-trans-dodec-2-enoyl-ACP in the cytosol. 10-methyl-3-hydroxy-dodecanoyl-ACP hydro-lyase (EC 4.2.1.0), no gene assigned.
- NADH + H+ + 10-methyl-trans-dodec-2-enoyl-ACP => NAD + 10-methyl-dodecanoyl-ACP in the cytosol. 10-methyl-trans-dodec-2-enoyl-ACP:NAD+ oxidoreductase (A-specific) (EC 1.3.1.0), encoded by PSE7367_RS13175.
- Malonyl-acyl-carrierprotein- + 10-methyl-dodecanoyl-ACP => CO2 + ACP + 12-methyl-3-oxo-tetra-decanoyl-ACP in the cytosol. 10-methyl-dodecanoyl-ACP:malonyl-[acyl-carrier-protein] C-acyltransferase (decarboxylating) (EC 2.3.1.0), encoded by PSE7367_RS02990 and PSE7367_RS14085 and PSE7367_RS03790 and PSE7367_RS01330.
- NADPH + H+ + 12-methyl-3-oxo-tetra-decanoyl-ACP <=> NADP + 12-methyl-3-hydroxy-tetra-decanoyl-ACP in the cytosol. 12-methyl-3-oxo-tetra-decanoyl-ACP:NADP+ oxidoreductase (EC 1.1.1.0), encoded by PSE7367_RS01815 and PSE7367_RS17965 and PSE7367_RS08085.